Organism: Ostreococcus lucimarinus
Source: MapMan bin assignment (Mercator4 X4, Ensembl Plants 39)

Genes assigned to this bin (1):
- OSTLU_8262 (hypothetical protein)

MapMan bin: Protein modification > acetylation > NatC-type N-terminal acetylase complex > NAA30 catalytic component
Identifier: 18.6.3.1
Parent bin: Protein modification > acetylation > NatC-type N-terminal acetylase complex
